3-deoxy-D-manno-octulosonate biosynthesis in Mesorhizobium neociceri

Class: Carbohydrate biosynthesis. Proteins placed by automatic annotation (unreviewed entries).

Sub-pathway: 3-deoxy-D-manno-octulosonate from D-ribulose 5-phosphate
Step 2 of 3: 3-deoxy-8-phosphooctulonate synthase (EC 2.5.1.55). Genes: kdsA (H0241_19925, A0A838BA01), kdsA (H0241_32765, A0A838BFZ4)
  D-arabinose 5-phosphate + phosphoenolpyruvate + H2O = 3-deoxy-alpha-D-manno-2-octulosonate-8-phosphate + phosphate [RHEA:14053]
